Organism: Gossypium klotzschianum. Proteins placed by automatic annotation (unreviewed entries).

Sub-pathway: 5-aminolevulinate from L-glutamyl-tRNA(Glu)
Step 1 of 2: glutamyl-tRNA reductase (EC 1.2.1.70). Genes: Goklo_026525 (A0A7J8TV05), Goklo_011444 (A0A7J8VA31)
  (S)-4-amino-5-oxopentanoate + tRNA(Glu) + NADP(+) = L-glutamyl-tRNA(Glu) + NADPH + H(+) [RHEA:12344]
Step 2 of 2: glutamate-1-semialdehyde 2,1-aminomutase (EC 5.4.3.8). Genes: Goklo_022304 (A0A7J8TM99), Goklo_028457 (A0A7J8U1K3)
  (S)-4-amino-5-oxopentanoate = 5-aminolevulinate [RHEA:14265]

Sub-pathway: coproporphyrinogen-III from 5-aminolevulinate
Step 1 of 4: porphobilinogen synthase (EC 4.2.1.24). Genes: Goklo_011597 (A0A7J8VA83)
  2 5-aminolevulinate = porphobilinogen + 2 H2O + H(+) [RHEA:24064]
Step 4 of 4: uroporphyrinogen decarboxylase (EC 4.1.1.37). Genes: Goklo_012478 (A0A7J8VCR4), Goklo_025269 (A0A7J8WBL7), Goklo_024846 (A0A7J8WCA3)
  uroporphyrinogen III + 4 H(+) = coproporphyrinogen III + 4 CO2 [RHEA:19865]

Sub-pathway: protoporphyrinogen-IX from coproporphyrinogen-III (O2 route)
Step 1 of 1: coproporphyrinogen oxidase (EC 1.3.3.3). Genes: Goklo_023384 (A0A7J8TQD2), Goklo_013435 (A0A7J8U4A2), Goklo_020447 (A0A7J8US81)
  coproporphyrinogen III + O2 + 2 H(+) = protoporphyrinogen IX + 2 CO2 + 2 H2O [RHEA:18257]

Sub-pathway: protoporphyrin-IX from protoporphyrinogen-IX
Step 1 of 1: protoporphyrinogen oxidase (EC 1.3.3.4). Genes: Goklo_020045 (A0A7J8URE6)
  protoporphyrinogen IX + 3 O2 = protoporphyrin IX + 3 H2O2 [RHEA:25576]

Not placed at a step:
Other members. Genes: Goklo_016760 (A0A7J8UF89), Goklo_003025 (A0A7J8VVN6)

Pathway: protoporphyrin-IX biosynthesis (porphyrin-containing compound metabolism) in Gossypium klotzschianum.
